Glutamine biosynthesis in Amycolatopsis mediterranei S699

Genome GCF_000220945.1 (Actinomycetota); 6 of 6 orthologous groups present.

- GdhA, Glutamate dehydrogenase (COG0334; EC 1.4.1.2;EC 1.4.1.4): RAM_RS06790 (WP_013223248.1, 390 aa), RAM_RS24905 (WP_013226796.1, 397 aa), RAM_RS35005 (WP_013228727.1, 357 aa)
  L-glutamate + NAD(+) + H2O = 2-oxoglutarate + NH4(+) + NADH + H(+); L-glutamate + NADP(+) + H2O = 2-oxoglutarate + NH4(+) + NADPH + H(+)
- GlnA, Glutamine synthetase (COG0174; EC 6.3.1.2): RAM_RS06140 (WP_013223124.1, 447 aa), RAM_RS06195 (WP_013223133.1, 474 aa), RAM_RS09120 (WP_200876257.1, 454 aa), RAM_RS11610 (WP_034284314.1, 453 aa), RAM_RS13040 (WP_014466845.1, 452 aa), RAM_RS13580 (WP_013224564.1, 435 aa)
  L-glutamate + NH4(+) + ATP = L-glutamine + ADP + phosphate + H(+)
- GltB1, Glutamate synthase domain 1 (COG0067; EC 1.4.1.13): RAM_RS11640 (WP_013224180.1, 1517 aa), RAM_RS35375 (WP_176742213.1, 1516 aa)
  2 L-glutamate + NADP(+) = L-glutamine + 2-oxoglutarate + NADPH + H(+)
- GltB2, Glutamate synthase domain 2 (COG0069; EC 1.4.1.13): RAM_RS11640 (WP_013224180.1, 1517 aa), RAM_RS17805 (WP_034285120.1, 527 aa), RAM_RS23835 (WP_013226584.1, 430 aa), RAM_RS35375 (WP_176742213.1, 1516 aa)
  2 L-glutamate + NADP(+) = L-glutamine + 2-oxoglutarate + NADPH + H(+)
- GltB3, Glutamate synthase domain 3 (COG0070; EC 1.4.1.13): RAM_RS11640 (WP_013224180.1, 1517 aa), RAM_RS35375 (WP_176742213.1, 1516 aa)
  2 L-glutamate + NADP(+) = L-glutamine + 2-oxoglutarate + NADPH + H(+)
- GltD, NADPH-dependent glutamate synthase small chain (COG0493; EC 1.4.1.13): RAM_RS00230 (WP_013221998.1, 439 aa), RAM_RS01580 (WP_013222260.1, 670 aa), RAM_RS11645 (WP_013224181.1, 502 aa), RAM_RS17100 (WP_013225258.1, 489 aa), RAM_RS35380 (WP_013228800.1, 483 aa)
  2 L-glutamate + NADP(+) = L-glutamine + 2-oxoglutarate + NADPH + H(+)
